A KEGG organism pathway
Organism: Oncorhynchus gorbuscha (pink salmon) (Eukaryotes > Animals > Fishes > other Teleostei)
The steps and any description are KEGG's general ones. This genome's genes are matched to them by orthology.

## Reaction sequence 1
1. Glycine => 5-Aminolevulinate. Succinyl-CoA + Glycine <=> 5-Aminolevulinate + CoA + CO2 (R00830, EC 2.3.1.37). Catalysed by 5-aminolevulinate synthase: 124003594, 124024977, alas2 (124031885), 124045686.
2. 5-Aminolevulinate => Porphobilinogen. 2 5-Aminolevulinate <=> Porphobilinogen + 2 H2O (R00036, EC 4.2.1.24). Catalysed by porphobilinogen synthase: 124007135, 124048982.
3. Porphobilinogen => Hydroxymethylbilane. 4 Porphobilinogen + H2O <=> Hydroxymethylbilane + 4 Ammonia (R00084, EC 2.5.1.61). Catalysed by hydroxymethylbilane synthase: 123993102, hmbsa (124005181), hmbsb (124005485).
4. Hydroxymethylbilane => Uroporphyrinogen III. Hydroxymethylbilane <=> Uroporphyrinogen III + H2O (R03165, EC 4.2.1.75). Catalysed by uroporphyrinogen-III synthase: 124022414, 124029682, 124029981.
5. Uroporphyrinogen III => Coproporphyrinogen III. Uroporphyrinogen III <=> Coproporphyrinogen III + 4 CO2 (R03197, EC 4.1.1.37). Catalysed by uroporphyrinogen decarboxylase: 124009621, urod (124040942).
6. Coproporphyrinogen III => Protoporphyrinogen IX. Coproporphyrinogen III + Oxygen <=> Protoporphyrinogen IX + 2 CO2 + 2 H2O (R03220, EC 1.3.3.3). Catalysed by coproporphyrinogen III oxidase: 123991194.
7. Protoporphyrinogen IX => Protoporphyrin. Protoporphyrinogen IX + 3 Oxygen <=> Protoporphyrin + 3 Hydrogen peroxide (R03222, EC 1.3.3.4). Catalysed by protoporphyrinogen/coproporphyrinogen III oxidase: 123996499, ppox (124006307).
8. Protoporphyrin => Heme. Protoporphyrin + Fe2+ <=> Heme + 2 H+ (R00310, EC 4.98.1.1). Catalysed by protoporphyrin/coproporphyrin ferrochelatase: fech (123989552).

## Reaction sequence 2 (genes listed for only part of it)
1. L-Glutamyl-tRNA(Glu) => (S)-4-Amino-5-oxopentanoate. Reaction R04109. No gene is listed for this step.
2. (S)-4-Amino-5-oxopentanoate => 5-Aminolevulinate. Reaction R02272. No gene is listed for this step.
3. 5-Aminolevulinate => Porphobilinogen. Reaction R00036 (124007135, 124048982), as in step 2 of reaction sequence 1.
4. Porphobilinogen => Hydroxymethylbilane. Reaction R00084 (123993102, hmbsa, hmbsb), as in step 3 of reaction sequence 1.
5. Hydroxymethylbilane => Uroporphyrinogen III. Reaction R03165 (124022414, 124029682, 124029981), as in step 4 of reaction sequence 1.
6. Uroporphyrinogen III => Coproporphyrinogen III. Reaction R03197 (124009621, urod), as in step 5 of reaction sequence 1.
7. Coproporphyrinogen III => Coproporphyrin III. Coproporphyrinogen III + 3 Oxygen <=> Coproporphyrin III + 3 Hydrogen peroxide (R04178, EC 1.3.3.15). Catalysed by protoporphyrinogen/coproporphyrinogen III oxidase: 123996499, ppox.
8. Coproporphyrin III => Fe-coproporphyrin III. Fe-coproporphyrin III + 2 H+ <=> Coproporphyrin III + Fe2+ (R11329, EC 4.99.1.9). Catalysed by protoporphyrin/coproporphyrin ferrochelatase: fech.
9. Fe-coproporphyrin III => Heme. Reaction R11522. No gene is listed for this step.

## Further reactions
  L-Glutamate => L-Glutamyl-tRNA(Glu). tRNA(Glu) + L-Glutamate + ATP <=> L-Glutamyl-tRNA(Glu) + Diphosphate + AMP (R05578, EC 6.1.1.17). Catalysed by glutamyl-tRNA synthetase: 124019560; bifunctional glutamyl/prolyl-tRNA synthetase: 124016958, 124035950.
  Cob(II)yrinate a,c diamide => Adenosyl cobyrinate a,c diamide. 2 ATP + 2 Cob(II)yrinate a,c diamide + [Reduced NADPH---hemoprotein reductase] <=> 2 Triphosphate + 2 Adenosyl cobyrinate a,c diamide + [Oxidized NADPH---hemoprotein reductase] (R12184, EC 2.5.1.17). Catalysed by cob(I)alamin adenosyltransferase: mmab (124036045).
  Cob(I)yrinate a,c diamide => Adenosyl cobyrinate a,c diamide. Cob(I)yrinate a,c diamide + ATP <=> Adenosyl cobyrinate a,c diamide + Triphosphate (R05220, EC 2.5.1.17). Catalysed by cob(I)alamin adenosyltransferase: mmab.
  Uroporphyrinogen I => Coproporphyrinogen I. Uroporphyrinogen I <=> Coproporphyrinogen I + 4 CO2 (R04972, EC 4.1.1.37). Catalysed by uroporphyrinogen decarboxylase: 124009621, urod.
  Heme <=> Biliverdin + Fe2+. Heme + 3 [Reduced NADPH---hemoprotein reductase] + 3 Oxygen <=> Biliverdin + CO + Fe2+ + 3 [Oxidized NADPH---hemoprotein reductase] + 3 H2O (R00311, EC 1.14.14.18). Catalysed by heme oxygenase 1: 124015493, 124015592; heme oxygenase 2: hmox2b (124000693).
  Fe2+ => Fe3+. Oxygen + 4 Fe2+ + 4 H+ <=> 4 Fe3+ + 2 H2O (R00078, EC 1.16.3.1). Catalysed by ferritin heavy chain: 123999118, 123999145, 123999286, 123999287, 123999294, 123999295, 123999297, 123999339, 123999548, 123999554, 123999555, 123999557, 123999558, 123999559, 123999560, 123999748, 123999970, 123999971, 124000245, 124000246, 124017592, 124017593, 124017594, 124017595, 124017596, 124017614, 124017615, 124017616, 124017617, 124018213, 124026878, 124026881, 124026883, 124029961, 124031960, 124033650, 124035631, zgc:56095 (124048398); ceruloplasmin: cp (123996577); hephaestin: 124007369; frataxin: fxn (124035296).
  Biliverdin => Bilirubin. Bilirubin + NAD+ <=> Biliverdin + NADH + H+ (R02391, EC 1.3.1.24). Catalysed by biliverdin reductase: blvra (124009326), 124041810; biliverdin reductase / flavin reductase: 123993025, 124005618.
  Bilirubin => Bilirubin beta-diglucuronide. 2 UDP-glucuronate + Bilirubin <=> 2 UDP + Bilirubin beta-diglucuronide (R02389, EC 2.4.1.17). Catalysed by glucuronosyltransferase: 123998832, 123999467, ugt5g2 (124007241), 124008565, 124013947, 124015489, 124015499, 124032031, 124033802, 124033803, 124034461, 124034462, 124035066, 124035781, 124039804, 124042213, 124042779, 124044094, 124045798, 124048443.
  Bilirubin beta-diglucuronide => D-Urobilinogen. Bilirubin beta-diglucuronide + 2 H2O + 3 Reduced acceptor <=> D-Urobilinogen + 2 D-Glucuronate + 3 Acceptor (R04979, EC 3.2.1.31). Catalysed by beta-glucuronidase: 123999507, 124014924.
  Biliverdin => Bilirubin. Bilirubin + NADP+ <=> Biliverdin + NADPH + H+ (R02393, EC 1.3.1.24). Catalysed by biliverdin reductase: blvra, 124041810; biliverdin reductase / flavin reductase: 123993025, 124005618.
  Heme => Cytochrome c. Cytochrome c <=> Apocytochrome c + Heme (R02480, EC 4.4.1.17). Catalysed by cytochrome c heme-lyase: 123990208, 124040968.
  Heme => Heme O. Heme + H2O + trans,trans-Farnesyl diphosphate <=> Heme O + Diphosphate (R07411, EC 2.5.1.141). Catalysed by heme o synthase: cox10 (124040232).
  Heme O => Heme A. Heme O + H2O + 2 Acceptor <=> Heme A + 2 Reduced acceptor (R07412, EC 1.17.99.9). Catalysed by heme a synthase: cox15 (124038097).
  Cob(I)alamin => Cobamide coenzyme. ATP + Cob(I)alamin <=> Triphosphate + Cobamide coenzyme (R01492, EC 2.5.1.17). Catalysed by cob(I)alamin adenosyltransferase: mmab.
  Cobinamide => Adenosyl cobinamide. ATP + Cobinamide <=> Triphosphate + Adenosyl cobinamide (R07268, EC 2.5.1.17). Catalysed by cob(I)alamin adenosyltransferase: mmab.

## Compounds on the reference map, across all species
L-Glutamate; Heme; Glycine; L-Threonine; Cobamide coenzyme; 5-Aminolevulinate; Bilirubin; Biliverdin; Cytochrome c; Cob(II)alamin; Siroheme; Cob(I)alamin; Porphobilinogen; Aquacob(III)alamin; Hydroxymethylbilane; Uroporphyrinogen III; Protoporphyrinogen IX; Hemoglobin; Chlorophyllide; Protoporphyrin; Precorrin 2; Uroporphyrin III; 4,5-Dioxopentanoate; Cyanocobalamin; Protochlorophyllide; L-Glutamyl-tRNA(Glu); Transferrin[Fe(II)]2; Dimethylbenzimidazole; Transferrin[Fe(III)]2; (R)-1-Aminopropan-2-ol; Coproporphyrinogen III; Aminoimidazole ribotide; Magnesium protoporphyrin; (S)-4-Amino-5-oxopentanoate; D-1-Aminopropan-2-ol O-phosphate; Magnesium protoporphyrin monomethyl ester; N1-(5-Phospho-alpha-D-ribosyl)-5,6-dimethylbenzimidazole; Chlorophyll a; Chlorophyll b; Uroporphyrinogen I; Uroporphyrin I; Coproporphyrinogen I; Coproporphyrin I; Coproporphyrin III; Precorrin 3A; Cobyrinate; Cobinamide; alpha-Ribazole; Coenzyme F430; Sirohydrochlorin; Apoferritin; Apotransferrin; Oxyhemoglobin; Myoglobin; Cytochrome a; Catalase; Peroxidase; (3Z)-Phycocyanobilin; Bilirubin beta-diglucuronide; L-Urobilinogen; I-Urobilinogen; D-Urobilinogen; L-Urobilin; Urobilin; D-Urobilin; Pheophytin a; Bacteriopheophytin; (3Z)-Phycoerythrobilin; (3Z)-Phytochromobilin; Precorrin 6Y; Precorrin 6X; Hydrogenobyrinate; Precorrin 3B; Precorrin 4; Precorrin 8X; Precorrin 5; Hydrogenobyrinate a,c diamide; Cob(II)yrinate a,c diamide; Cob(I)yrinate a,c diamide; Adenosyl cobyrinate a,c diamide; Adenosyl cobyrinate hexaamide; Adenosyl cobinamide; Adenosyl cobinamide phosphate; Adenosine-GDP-cobinamide; Bacteriochlorophyll a; Bacteriochlorophyll b; Cobalt-sirohydrochlorin; Cobalt-precorrin 4; Cobalt-precorrin 6; Cobalt-dihydro-precorrin 6; Cobalt-precorrin 8; 15,16-Dihydrobiliverdin; 13(1)-Hydroxy-magnesium-protoporphyrin IX 13-monomethyl ester; 13(1)-Oxo-magnesium-protoporphyrin IX 13-monomethyl ester; Divinylprotochlorophyllide; Divinyl chlorophyllide a; Divinylchlorophyll a; Zn-Bacteriochlorophyll a; L-Threonine O-3-phosphate; Fe2+; Fe3+; Heme A; Heme O; Cobalt-precorrin 5A; Cobalt-precorrin 5B; Cobalt-precorrin 7; 7(1)-Hydroxychlorophyllide a; Chlorophyllide b; Cobalt-factor III; Pheophorbide a; Red chlorophyll catabolite; Pyropheophorbide a; Primary fluorescent chlorophyll catabolite; 7(1)-Hydroxychlorophyll a; 3-Vinylbacteriochlorophyllide a; 3-Hydroxyethylbacteriochlorophyllide a; 3-Hydroxyethylchlorophyllide a; Bacteriochlorophyllide a; Bacteriochlorophyllide b; 8-Ethyl-12-methyl-3-vinylbacteriochlorophyllide d; Bacteriochlorophyllide d; Bacteriochlorophyllide c; Bacteriochlorophyll d; Bacteriochlorophyll c; Ferritin; 5-Oxo-delta-bilirubin; Geranylgeranyl bacteriochlorophyllide a; Fe-coproporphyrin III; 8,12-Diethyl-3-vinylbacteriochlorophyllide d; 12-Ethyl-8-propyl-3-vinylbacteriochlorophyllide d; 12-Ethyl-8-isobutyl-3-vinylbacteriochlorophyllide d; 8-Ethyl-12-methylbacteriochlorophyllide d; 8,12-Diethylbacteriochlorophyllide d; 12-Ethyl-8-propylbacteriochlorophyllide d; 12-Ethyl-8-isobutylbacteriochlorophyllide d; Geranylgeranyl bacteriochlorophyllide b; Nickel-sirohydrochlorin; Nickel-sirohydrochlorin a,c-diamide; 15,17(3)-Seco-F430-17(3)-acid; Bacteriochlorophyllide e; Biliverdin-IX-delta; Biliverdin-IX-beta; 5-Hydroxybenzimidazole; 12,18-Didecarboxysiroheme; Dihydro-heme d1; Heme d1; 5-Methoxybenzimidazole; 5-Methoxy-6-methylbenzimidazole

This pathway is Porphyrin metabolism - Oncorhynchus gorbuscha (pink salmon).
KEGG pathway ogo00860
Class: Metabolism > Metabolism of cofactors and vitamins

Porphyrins are a group of chemical compounds with the backbone ring structure consisting of four linked pyrrole units. Metal complexes of porphyrins, as well as those of corrinoids with the one-carbon shorter ring structure, play important biological roles. They include iron-containing heme, magnesium-containing chlorophyll, nickel-containing coenzyme F430 and cobalt-containing cobamide (such as vitamin B12 coenzyme) as shown in this map.

## Modules complete in this genome
  Heme biosynthesis, animals and fungi, glycine => heme (M00868)

## Related pathways
  Purine metabolism; Alanine, aspartate and glutamate metabolism; Glycine, serine and threonine metabolism; Riboflavin metabolism
